Virion - Flavivirus and Alphavirus - Lethenteron reissneri (Far Eastern brook lamprey)
KEGG pathway lrj03264
Organism: Lethenteron reissneri (Far Eastern brook lamprey) (Eukaryotes > Animals > other Vertebrates > Jawless fishes)
The steps and any description are KEGG's general ones. This genome's genes are matched to them by orthology.
Class: Genetic Information Processing > Information processing in viruses

Genes
- PHB1 (133344853): prohibitin 1 [K17080]
